A KEGG organism pathway
Organism: Methylovirgula ligni (Prokaryotes > Bacteria > Alphaproteobacteria > Methylovirgula)
Projected from a reference pathway through KEGG orthologs, so not all of it need apply to this organism.

## Reactions
2-Chloroethanol => Chloroacetaldehyde. 2-Chloroethanol + 2 Ferricytochrome c <=> Chloroacetaldehyde + 2 Ferrocytochrome c + 2 H+ (R05285, EC 1.1.2.8). Catalysed by alcohol dehydrogenase (cytochrome c): CWB41_04255.
Chloroacetic acid => Glycolate. Chloroacetic acid + H2O <=> Glycolate + Hydrochloric acid (R05287, EC 3.8.1.2). Catalysed by 2-haloacid dehalogenase: CWB41_06535.
2-Chloroethanol => Chloroacetaldehyde. 2-Chloroethanol + 2 Ferricytochrome cL <=> Chloroacetaldehyde + 2 Ferrocytochrome cL + 2 H+ (R09128, EC 1.1.2.7). Catalysed by methanol dehydrogenase (cytochrome c) subunit 1: CWB41_12365; methanol dehydrogenase (cytochrome c) subunit 2: CWB41_12380.
trans-3-Chloro-2-propene-1-ol => trans-3-Chloroallyl aldehyde. trans-3-Chloro-2-propene-1-ol + NAD+ <=> trans-3-Chloroallyl aldehyde + NADH + H+ (R05233, EC 1.1.1.1). Catalysed by alcohol dehydrogenase, propanol-preferring: CWB41_00910.
cis-3-Chloro-2-propene-1-ol => cis-3-Chloroallyl aldehyde. cis-3-Chloro-2-propene-1-ol + NAD+ <=> cis-3-Chloroallyl aldehyde + NADH + H+ (R05234, EC 1.1.1.1). Catalysed by alcohol dehydrogenase, propanol-preferring: CWB41_00910.
Acetylene => Ethylene. Acetylene + Reduced ferredoxin + 2 H+ + ATP + H2O <=> Ethylene + Oxidized ferredoxin + ADP + Orthophosphate (R05496, EC 1.18.6.1). Catalysed by nitrogenase molybdenum-iron protein alpha chain: nifD (CWB41_08075); nitrogenase iron protein NifH: nifH (CWB41_08070); nitrogenase molybdenum-iron protein beta chain: nifK (CWB41_08080).

This pathway is Chloroalkane and chloroalkene degradation - Methylovirgula ligni.
KEGG pathway mlg00625
Class: Metabolism > Xenobiotics biodegradation and metabolism
